Pyrimidine metabolism - Mycoplasmopsis maculosa
KEGG pathway mmau00240
Organism: Mycoplasmopsis maculosa (Prokaryotes > Bacteria > Mycoplasmatota > Mycoplasmopsis)
Derived from the reference map by orthology, which does not show that the pathway is active here.
Class: Metabolism > Nucleotide metabolism

Pyrimidine ribonucleotide biosynthesis, UMP => UDP/UTP,CDP/CTP (module M00052, partly present)
(1) UMP <=> UDP. ATP + UMP <=> ADP + UDP (R00158, EC 2.7.4.22). Catalysed by uridylate kinase: pyrH (NCTC10168_00612).
(2) UDP <=> UTP. Reaction R00156. No gene is listed for this step.
(3) UTP => CTP. ATP + UTP + Ammonia <=> ADP + Orthophosphate + CTP (R00571, EC 6.3.4.2). Catalysed by CTP synthase: pyrG_1 (NCTC10168_00168). Alternatively: ATP + UTP + L-Glutamine + H2O <=> ADP + Orthophosphate + CTP + L-Glutamate (R00573, EC 6.3.4.2). Catalysed by CTP synthase: pyrG_1.
(4) CTP <=> CDP. Reaction R00570. No gene is listed for this step.

Further reactions
  dTMP => dTDP. ATP + dTMP <=> ADP + dTDP (R02094, EC 2.7.4.9). Catalysed by dTMP kinase: MCYN0832 (NCTC10168_00505).
  Uracil => UMP. UMP + Diphosphate <=> Uracil + 5-Phospho-alpha-D-ribose 1-diphosphate (R00966, EC 2.4.2.9). Catalysed by uracil phosphoribosyltransferase: upp (NCTC10168_00205).
  Uridine <=> Uracil. Uridine + Orthophosphate <=> Uracil + alpha-D-Ribose 1-phosphate (R01876, EC 2.4.2.2). Catalysed by pyrimidine-nucleoside phosphorylase: pdp (NCTC10168_00156).
  dUMP => dUDP. ATP + dUMP <=> ADP + dUDP (R02098, EC 2.7.4.9). Catalysed by dTMP kinase: MCYN0832.
  Deoxyuridine => dUMP. ATP + Deoxyuridine <=> ADP + dUMP (R02099, EC 2.7.1.21). Catalysed by thymidine kinase: tdk (NCTC10168_00460).
  Deoxyuridine <=> Uracil. Deoxyuridine + Orthophosphate <=> Uracil + 2-Deoxy-D-ribose 1-phosphate (R02484, EC 2.4.2.2). Catalysed by pyrimidine-nucleoside phosphorylase: pdp.
  Thymidine => dTMP. ATP + Thymidine <=> ADP + dTMP (R01567, EC 2.7.1.21). Catalysed by thymidine kinase: tdk.
  Thymidine <=> Thymine + 2-Deoxy-D-ribose 1-phosphate. Thymidine + Orthophosphate <=> Thymine + 2-Deoxy-D-ribose 1-phosphate (R01570, EC 2.4.2.2). Catalysed by pyrimidine-nucleoside phosphorylase: pdp.
  Cytosine <=> Cytidine. Cytidine + Orthophosphate <=> Cytosine + alpha-D-Ribose 1-phosphate (R02296, EC 2.4.2.2). Catalysed by pyrimidine-nucleoside phosphorylase: pdp.
  CMP <=> CDP. ATP + CMP <=> ADP + CDP (R00512, EC 2.7.4.25). Catalysed by CMP/dCMP kinase: cmk (NCTC10168_00345).
  dCMP => dUMP. dCMP + H2O <=> dUMP + Ammonia (R01663, EC 3.5.4.12). Catalysed by dCMP deaminase: NCTC10168_00590.
  dCMP <=> dCDP. ATP + dCMP <=> ADP + dCDP (R01665, EC 2.7.4.25). Catalysed by CMP/dCMP kinase: cmk.
  Deoxycytidine => Deoxyuridine. Deoxycytidine + H2O <=> Deoxyuridine + Ammonia (R02485, EC 3.5.4.5). Catalysed by cytidine deaminase: MCYN0572 (NCTC10168_00627).
  Cytidine => Uridine. Cytidine + H2O <=> Uridine + Ammonia (R01878, EC 3.5.4.5). Catalysed by cytidine deaminase: MCYN0572.
  2',3'-Cyclic UMP => 3'-UMP. 2',3'-Cyclic UMP + H2O <=> 3'-UMP (R03538, EC 3.1.4.16). Catalysed by 2',3'-cyclic-nucleotide 2'-phosphodiesterase: ymdB (NCTC10168_00011).
  2',3'-Cyclic CMP => 3'-CMP. 2',3'-Cyclic CMP + H2O <=> 3'-CMP (R03929, EC 3.1.4.16). Catalysed by 2',3'-cyclic-nucleotide 2'-phosphodiesterase: ymdB.
